A KEGG organism pathway
Organism: Pseudomonas benzenivorans (Prokaryotes > Bacteria > other Gammaproteobacteria > Pseudomonas)
Genes are placed on KEGG's reference pathway by orthology. The organism may not use every step.
Only part of this genome's gene assignments is listed here.

## Reaction sequence 1 (genes listed for only part of it)
1. 5-Phospho-alpha-D-ribose 1-diphosphate <=> 1-(5-Phospho-D-ribosyl)-ATP. 1-(5-Phospho-D-ribosyl)-ATP + Diphosphate <=> ATP + 5-Phospho-alpha-D-ribose 1-diphosphate (R01071, EC 2.4.2.17). Catalysed by ATP phosphoribosyltransferase: hisG (SBP02_16305).
2. 1-(5-Phospho-D-ribosyl)-ATP => Phosphoribosyl-AMP. Reaction R04035.
3. Phosphoribosyl-AMP => 5-(5-Phospho-D-ribosylaminoformimino)-1-(5-phosphoribosyl)-imidazole-4-carboxamide. Phosphoribosyl-AMP + H2O <=> 5-(5-Phospho-D-ribosylaminoformimino)-1-(5-phosphoribosyl)-imidazole-4-carboxamide (R04037, EC 3.5.4.19). Catalysed by phosphoribosyl-AMP cyclohydrolase: hisI (SBP02_01970).
4. 5-(5-Phospho-D-ribosylaminoformimino)-1-(5-phosphoribosyl)-imidazole-4-carboxamide <=> N-(5'-Phospho-D-1'-ribulosylformimino)-5-amino-1-(5''-phospho-D-ribosyl)-4-imidazolecarboxamide (R04640, EC 5.3.1.16). Catalysed by phosphoribosylformimino-5-aminoimidazole carboxamide ribotide isomerase: hisA (SBP02_01740).
5. N-(5'-Phospho-D-1'-ribulosylformimino)-5-amino-1-(5''-phospho-D-ribosyl)-4-imidazolecarboxamide => D-erythro-1-(Imidazol-4-yl)glycerol 3-phosphate. N-(5'-Phospho-D-1'-ribulosylformimino)-5-amino-1-(5''-phospho-D-ribosyl)-4-imidazolecarboxamide + L-Glutamine <=> D-erythro-1-(Imidazol-4-yl)glycerol 3-phosphate + 1-(5'-Phosphoribosyl)-5-amino-4-imidazolecarboxamide + L-Glutamate (R04558, EC 4.3.2.10). Catalysed by imidazole glycerol-phosphate synthase subunit HisF: hisF (SBP02_01745); imidazole glycerol-phosphate synthase subunit HisH: hisH (SBP02_01730).
6. D-erythro-1-(Imidazol-4-yl)glycerol 3-phosphate => 3-(Imidazol-4-yl)-2-oxopropyl phosphate. D-erythro-1-(Imidazol-4-yl)glycerol 3-phosphate <=> 3-(Imidazol-4-yl)-2-oxopropyl phosphate + H2O (R03457, EC 4.2.1.19). Catalysed by imidazoleglycerol-phosphate dehydratase: hisB (SBP02_01725).
7. 3-(Imidazol-4-yl)-2-oxopropyl phosphate <=> L-Histidinol phosphate. L-Histidinol phosphate + 2-Oxoglutarate <=> 3-(Imidazol-4-yl)-2-oxopropyl phosphate + L-Glutamate (R03243, EC 2.6.1.9). Catalysed by histidinol-phosphate aminotransferase: hisC (SBP02_08440), hisC (SBP02_16295).
8. L-Histidinol phosphate => L-Histidinol. Reaction R03013.
9. L-Histidinol => L-Histidinal. L-Histidinol + NAD+ <=> L-Histidinal + NADH + H+ (R03012, EC 1.1.1.23). Catalysed by histidinol dehydrogenase: hisD (SBP02_16300).
10. L-Histidinal => L-Histidine. L-Histidinal + H2O + NAD+ <=> L-Histidine + NADH + H+ (R01163, EC 1.1.1.23). Catalysed by histidinol dehydrogenase: hisD.

## Reaction sequence 2 (genes listed for only part of it)
1. L-Histidine => Urocanate. Reaction R01168.
2. Urocanate => 4-Imidazolone-5-propanoate. 4-Imidazolone-5-propanoate <=> Urocanate + H2O (R02914, EC 4.2.1.49). Catalysed by urocanate hydratase: hutU (SBP02_01900).
3. 4-Imidazolone-5-propanoate => N-Formimino-L-glutamate. 4-Imidazolone-5-propanoate + H2O <=> N-Formimino-L-glutamate (R02288, EC 3.5.2.7). Catalysed by imidazolonepropionase: hutI (SBP02_01910).
4. N-Formimino-L-glutamate => N-Formyl-L-glutamate. Reaction R02286.
5. N-Formyl-L-glutamate => L-Glutamate. N-Formyl-L-glutamate + H2O <=> Formate + L-Glutamate (R00525, EC 3.5.1.68). Catalysed by N-formylglutamate deformylase: hutG (SBP02_01915).

## Further reactions
  L-Glutamate + L-Cysteine => gamma-L-Glutamyl-L-cysteine. ATP + L-Glutamate + L-Cysteine <=> ADP + Orthophosphate + gamma-L-Glutamyl-L-cysteine (R00894, EC 6.3.2.2). Catalysed by glutamate---cysteine ligase: gshA (SBP02_01385).
  L-Histidine => Hercynine. L-Histidine + 3 S-Adenosyl-L-methionine + H+ <=> Hercynine + 3 S-Adenosyl-L-homocysteine (R01169, EC 2.1.1.44). Catalysed by L-histidine Nalpha-methyltransferase: egtD (SBP02_15765).

The pathway described above: Histidine metabolism - Pseudomonas benzenivorans
KEGG pathway pbez00340
Class: Metabolism > Amino acid metabolism

## Modules complete in this genome
  Histidine biosynthesis, PRPP => histidine (M00026)
  Histidine degradation, histidine => N-formiminoglutamate => glutamate (M00045)
